MapMan bin: Photosynthesis > photophosphorylation > photosystem II > PS-II complex > component PsbJ
Species: Manihot esculenta
Database: MapMan bin assignment (MapMan store resource 540)
Identifier: 1.1.1.2.4
Parent bin: Photosynthesis > photophosphorylation > photosystem II > PS-II complex

Genes assigned to this bin (2):
- psbJ (photosystem II protein J)
- manes.12g091700
